L-Alanine Metabolism (SMP0497173)

Organism: Pseudoflavonifractor capillosus ATCC 29799
Category: Metabolite Pathway / Metabolic
Propagated by homology from SMP0000810

Proteins:
D-alanine--D-alanine ligase; Aminotransferase; Histidine kinase; Cysteine desulfurase IscS; Pyruvate dehydrogenase

Genes in the diagram:
BACCAP_03608, BACCAP_01993, BACCAP_04774, ilvE, BACCAP_02826, nifS, alr

Compounds and other labels in the diagram:
Adenosine diphosphate; Adenosine triphosphate; Ammonium; an [L-cysteine desulfurase] L-cysteine persulfide; D-Alanine; D-Alanyl-D-alanine; Hydroquinone; L-Alanine; L-Cysteine;  L-Glutamate; L-Glutamic acid; L-Valine; Oxoglutaric acid; Phosphate; Pyruvic acid; quinol; Quinone; Water; α-Ketoisovaleric acid

Summary:
L-alanine is an essential component of proteins and peptidoglycan. The latter also contains about three molecules of D-alanine for every L-alanine. Only about 10 percent of the total alanine synthesized flows into peptidoglycan.There are at least 3 ways to begin the biosynthesis of alanine. The first method for alanine biosynthesis begins with L-cysteine produced from L-cysteine biosynthesis pathway. L-cysteine reacts with an [L-cysteine desulfurase] L-cysteine persulfide through a cysteine desulfurase resulting in a release of [L-cysteine desulfurase] l-cysteine persulfide and L-alanine. The second method starts with pyruvic acid reacting with L-glutamic acid through a glutamate-pyruvate aminotransferase resulting in a oxoglutaric acid and L-alanine. The third method starts with L-glutamic acid interacting with Alpha-ketoisovaleric acid through a valine transaminase resulting in an oxoglutaric acid and L-valine. L-valine reacts with pyruvic acid through a valine-pyruvate aminotransferase resulting Alpha-ketoisovaleric acid and L-alanine. This first step of the pathway, which can be catalyzed by either of two racemases (biosynthetic or catabolic), also serves an essential role in biosynthesis because its product, D-alanine, is an essential component of cell wall peptidoglycan (murein). D-alanine is metabolized by an ATP driven D-alanine ligase A and B resulting in D-alanyl-D-alanine. This product is incorporated into the peptidoglycan biosynthesis. L-alanine is metabolized with alanine racemase, either catabolic or metabolic resulting in a D-alanine. This compound reacts with water and a quinone through a D-amino acid dehydrogenase resulting in Pyruvic acid, hydroquinone and ammonium, thus entering the central metabolism and thereby can serve as a total source of carbon and energy. The role of the dadX racemase is degradative and dadX racemase can be induced by alanine and is subject to catabolite repression.